EMBL GEMs Chondromyces crocatus Cm c5: Carbohydrates and related molecules
Organism: Chondromyces crocatus Cm c5
6 reactions and 6 genes.
The model file names no subsystems; reactions are grouped by the subsystem or pathway that their identifiers have in BiGG, VMH, KEGG or MetaCyc, so a group may be only a fragment of its pathway.

- H2O + NAD+ + Propanal => 2 H+ + NADH + Propionate (n-C3:0) in the cytosol. Aldehyde dehydrogenase  propanal  NAD, encoded by WP_082362260.1.
- ATP + 2-Inosose => ADP + Dihydroxyacetone phosphate + 2 H+ + Malonate semialdehyde in the cytosol. Inositol catabolic reactions  lumped, no gene assigned.
- 2-Methylcitrate <=> Methylisocitrate in the cytosol. Methyl cis aconitase, no gene assigned.
- 2 H2O + Dextrin => 2 D-Glucose in the cytosol. Maltodextrin glucosidase  dextrin, encoded by WP_082362744.1.
- Beta D glucose 6 phosphate <=> Beta D Glucose 1 phosphate in the cytosol. B phosphoglucomutase (EC 5.4.2.6), encoded by WP_050429683.1.
- FADH2 [cytosol] + 2 H+ [extracellular space] + Menaquinone 7 [cytosol] => FAD [cytosol] + 2 H+ [cytosol] + Menaquinol 7 [cytosol]. Succinate dehydrogenase, encoded by WP_050428828.1 and WP_050428829.1 and WP_050435658.1.

Genes: WP_082362260.1, WP_082362744.1, WP_050429683.1, WP_050428828.1, WP_050428829.1, WP_050435658.1